Organism: Glycine max
Source: MapMan bin assignment (MapMan store resource 533)

Genes assigned to this bin (2):
- LOC100786343 (pentatricopeptide repeat-containing protein At3g59040)
- LOC100796513 (pentatricopeptide repeat-containing protein At3g59040)

MapMan bin: RNA processing > organelle machinery > RNA homeostasis > plastidial mRNA stabilisation > stability factor (PPR287)
Identifier: 16.6.3.3.8
Parent bin: RNA processing > organelle machinery > RNA homeostasis > plastidial mRNA stabilisation
